AMP biosynthesis via de novo pathway in Aquimarina spongiae

Class: Purine metabolism. Proteins placed by automatic annotation (unreviewed entries).

Sub-pathway: AMP from IMP
Step 1 of 2: adenylosuccinate synthase (EC 6.3.4.4). Genes: purA (SAMN04488508_11011, A0A1M6K0D8)
  IMP + L-aspartate + GTP = N(6)-(1,2-dicarboxyethyl)-AMP + GDP + phosphate + 2 H(+) [RHEA:15753]
Step 2 of 2: adenylosuccinate lyase (EC 4.3.2.2). Genes: SAMN04488508_102522 (A0A1M6DB06)
  N(6)-(1,2-dicarboxyethyl)-AMP = fumarate + AMP [RHEA:16853]
  (2S)-2-[5-amino-1-(5-phospho-beta-D-ribosyl)imidazole-4-carboxamido]succinate = 5-amino-1-(5-phospho-beta-D-ribosyl)imidazole-4-carboxamide + fumarate [RHEA:23920]
